Asparagine biosynthesis in Dactylosporangium aurantiacum NRRL B-8018

Genome GCF_025264705.1 (Actinomycetota); 1 of 2 orthologous groups present.

- AsnB, Asparagine synthetase B (glutamine-hydrolyzing) (COG0367; EC 6.3.5.4): Daura_RS09835 (WP_052387674.1, 650 aa), Daura_RS33740 (WP_033359088.1, 578 aa), Daura_RS34360 (WP_052386609.1, 411 aa), Daura_RS38165 (WP_033357097.1, 616 aa), Daura_RS39240 (WP_033363702.1, 591 aa), Daura_RS40620 (WP_245635220.1, 620 aa)
  L-aspartate + L-glutamine + ATP + H2O = L-asparagine + L-glutamate + AMP + diphosphate + H(+)
Not found in this genome: AsnA (COG2502)
